Organism: Homo sapiens
Evidence: text mining, prediction, high-throughput screens or automatic expansion of pathway diagrams; not curated as such by hand

Text-mined or predicted regulation:
1. Transcription factors without a cited paper, each regulates transcription of [this gene product]: BCL3, BCLAF1, BDP1, BRF2, CTCF, CTCFL, EP300, ETS1, FOSL1, GATA1, GATA2, GTF2F1, HDAC2, HMGN3, JUN, MAFK, MYC, NELFE, NFE2, NR2C2, RAD21, SETDB1, SIN3A, SIRT6, SIX5, SMARCA4, SMARCB1, SMC3, SP1, SPI1, SRF, STAT1, TAF1, TRIM28, USF2, ZBTB33, ZBTB7A, ZNF263 [ENCODE]

Target: hsa-miR-301b
Identifier: MIMAT0004958